# Carbohydrate metabolism > sorbitol metabolism > sorbitol dehydrogenase

Organism: Gossypium hirsutum
Source: MapMan bin assignment (PLAZA 5.0)

Genes assigned to this bin (8):
Gohir.A09G039100, Gohir.A12G261500, Gohir.A12G261600, Gohir.A12G261650, Gohir.A12G261700, Gohir.D09G040100, Gohir.D09G040200, Gohir.D12G262400

Identifier: 3.5.2
Parent bin: Carbohydrate metabolism > sorbitol metabolism
